A KEGG organism pathway
Organism: Stakelama tenebrarum (Prokaryotes > Bacteria > Alphaproteobacteria > Stakelama)
Projected from a reference pathway through KEGG orthologs, so not all of it need apply to this organism.

[Reaction sequence 1]
1. 5-Phospho-alpha-D-ribose 1-diphosphate <=> 1-(5-Phospho-D-ribosyl)-ATP. 1-(5-Phospho-D-ribosyl)-ATP + Diphosphate <=> ATP + 5-Phospho-alpha-D-ribose 1-diphosphate (R01071, EC 2.4.2.17). Catalysed by ATP phosphoribosyltransferase: G5C33_04845; ATP phosphoribosyltransferase regulatory subunit: G5C33_00620.
2. 1-(5-Phospho-D-ribosyl)-ATP => Phosphoribosyl-AMP. 1-(5-Phospho-D-ribosyl)-ATP + H2O <=> Phosphoribosyl-AMP + Diphosphate (R04035, EC 3.6.1.31). Catalysed by phosphoribosyl-ATP pyrophosphohydrolase: G5C33_16165.
3. Phosphoribosyl-AMP => 5-(5-Phospho-D-ribosylaminoformimino)-1-(5-phosphoribosyl)-imidazole-4-carboxamide. Phosphoribosyl-AMP + H2O <=> 5-(5-Phospho-D-ribosylaminoformimino)-1-(5-phosphoribosyl)-imidazole-4-carboxamide (R04037, EC 3.5.4.19). Catalysed by phosphoribosyl-AMP cyclohydrolase: hisI (G5C33_13025).
4. 5-(5-Phospho-D-ribosylaminoformimino)-1-(5-phosphoribosyl)-imidazole-4-carboxamide <=> N-(5'-Phospho-D-1'-ribulosylformimino)-5-amino-1-(5''-phospho-D-ribosyl)-4-imidazolecarboxamide (R04640, EC 5.3.1.16). Catalysed by phosphoribosylformimino-5-aminoimidazole carboxamide ribotide isomerase: hisA (G5C33_16150).
5. N-(5'-Phospho-D-1'-ribulosylformimino)-5-amino-1-(5''-phospho-D-ribosyl)-4-imidazolecarboxamide => D-erythro-1-(Imidazol-4-yl)glycerol 3-phosphate. N-(5'-Phospho-D-1'-ribulosylformimino)-5-amino-1-(5''-phospho-D-ribosyl)-4-imidazolecarboxamide + L-Glutamine <=> D-erythro-1-(Imidazol-4-yl)glycerol 3-phosphate + 1-(5'-Phosphoribosyl)-5-amino-4-imidazolecarboxamide + L-Glutamate (R04558, EC 4.3.2.10). Catalysed by imidazole glycerol-phosphate synthase subunit HisF: hisF (G5C33_16155); imidazole glycerol-phosphate synthase subunit HisH: hisH (G5C33_16145).
6. D-erythro-1-(Imidazol-4-yl)glycerol 3-phosphate => 3-(Imidazol-4-yl)-2-oxopropyl phosphate. D-erythro-1-(Imidazol-4-yl)glycerol 3-phosphate <=> 3-(Imidazol-4-yl)-2-oxopropyl phosphate + H2O (R03457, EC 4.2.1.19). Catalysed by imidazoleglycerol-phosphate dehydratase: hisB (G5C33_16135).
7. 3-(Imidazol-4-yl)-2-oxopropyl phosphate <=> L-Histidinol phosphate. L-Histidinol phosphate + 2-Oxoglutarate <=> 3-(Imidazol-4-yl)-2-oxopropyl phosphate + L-Glutamate (R03243, EC 2.6.1.9). Catalysed by histidinol-phosphate aminotransferase: G5C33_00825, G5C33_13220.
8. L-Histidinol phosphate => L-Histidinol. L-Histidinol phosphate + H2O <=> L-Histidinol + Orthophosphate (R03013, EC 3.1.3.15). Catalysed by histidinol-phosphatase: hisN (G5C33_02600).
9. L-Histidinol => L-Histidinal. L-Histidinol + NAD+ <=> L-Histidinal + NADH + H+ (R03012, EC 1.1.1.23). Catalysed by histidinol dehydrogenase: hisD (G5C33_04840).
10. L-Histidinal => L-Histidine. L-Histidinal + H2O + NAD+ <=> L-Histidine + NADH + H+ (R01163, EC 1.1.1.23). Catalysed by histidinol dehydrogenase: hisD.

[Further reactions]
* L-Glutamate + L-Cysteine => gamma-L-Glutamyl-L-cysteine. ATP + L-Glutamate + L-Cysteine <=> ADP + Orthophosphate + gamma-L-Glutamyl-L-cysteine (R00894, EC 6.3.2.2). Catalysed by glutamate---cysteine ligase: G5C33_17275.
* L-Histidine => Hercynine. L-Histidine + 3 S-Adenosyl-L-methionine + H+ <=> Hercynine + 3 S-Adenosyl-L-homocysteine (R01169, EC 2.1.1.44). Catalysed by L-histidine Nalpha-methyltransferase: egtD (G5C33_18965).
* Imidazole-4-acetaldehyde => Imidazole-4-acetate. Imidazole-4-acetaldehyde + NAD+ + H2O <=> Imidazole-4-acetate + NADH + H+ (R04065, EC 1.2.1.3). Catalysed by aldehyde dehydrogenase (NAD+): G5C33_13755, G5C33_14300.

Name of this pathway: Histidine metabolism - Stakelama tenebrarum
KEGG pathway spzr00340
Class: Metabolism > Amino acid metabolism

[Modules complete in this genome]
* Histidine biosynthesis, PRPP => histidine (M00026)
